# Potri.007G093400 targets

Organism: Populus trichocarpa
Source: PlantRegMap
Method: promoter motif matches that lie in conserved elements or pass the FunTFBS conservation filter

Targets with a functional binding site (FunTFBS) (11):
Potri.009G093900, Potri.006G032300, Potri.004G031300, Potri.006G177700, Potri.018G129200, Potri.013G099100, Potri.010G003800, Potri.011G126100, Potri.006G259800, Potri.001G281300, Potri.016G142700

Targets with a motif in a conserved element (95):
Potri.005G132400, Potri.005G231500, Potri.018G147300, Potri.008G158700, Potri.006G078600, Potri.009G058200, Potri.004G157400, Potri.001G013800, Potri.017G082500, Potri.007G071300, Potri.014G119600, Potri.004G126700, Potri.008G142700, Potri.005G133400, Potri.007G050300, Potri.016G049300, Potri.011G075000, Potri.009G041700, Potri.014G185500, Potri.014G186200, Potri.010G249700, Potri.008G029900, Potri.009G055600, Potri.006G014500, Potri.016G128100,
Potri.005G084400, Potri.002G028800, Potri.T054300, Potri.006G132500, Potri.010G038600, Potri.010G196100, Potri.008G139000, Potri.008G150200, Potri.003G134700, Potri.005G133000, Potri.012G118200, Potri.001G345400, Potri.001G298300, Potri.005G157000, Potri.008G097700, Potri.018G030100, Potri.010G087100, Potri.009G141600, Potri.010G231300, Potri.004G150400, Potri.008G165700, Potri.008G162300, Potri.004G034900, Potri.001G167700, Potri.016G066500,
Potri.007G020300, Potri.001G057300, Potri.010G174700, Potri.005G169100, Potri.008G056700, Potri.006G204300, Potri.017G075400, Potri.008G067700, Potri.007G003300, Potri.006G156700, Potri.010G132600, Potri.013G139100, Potri.008G061900, Potri.006G058700, Potri.001G202900, Potri.011G074900, Potri.001G021300, Potri.008G094400, Potri.010G245400, Potri.013G140100, Potri.013G010700, Potri.018G127100, Potri.010G090800, Potri.004G061300, Potri.007G124000,
Potri.008G224300, Potri.006G221900, Potri.018G072500, Potri.003G083800, Potri.006G218200, Potri.011G076500, Potri.005G248100, Potri.002G031600, Potri.016G029600, Potri.010G208900, Potri.008G030500, Potri.001G050400, Potri.011G070500, Potri.001G140500, Potri.002G091900, Potri.006G222000, Potri.009G092900, Potri.010G230800, Potri.008G030600, Potri.018G101400
